Organism: Setaria italica
Source: MapMan bin assignment (PLAZA 5.0)

Genes assigned to this bin (2):
- Seita.3G053600
- Seita.5G031000

MapMan bin: Cytoskeleton organisation > nuclear dynamics > nuclear shape determination > regulatory factor (NEAP)
Identifier: 20.4.3.3
Parent bin: Cytoskeleton organisation > nuclear dynamics > nuclear shape determination
